(+)-camphor biosynthesis

Organism: Theobroma cacao
Source: CocoaCyc enzyme list, placed on PMN pathways by enzyme name (computationally predicted pathway/genome database)

Identifier: PWY-6990
Synonyms: (R)-camphor biosynthesis
Pathway class: Camphor Biosynthesis
Linked pathways: geranyl diphosphate -> geranyl diphosphate biosynthesis
Evidence in the reference record: computational

Summary (from the reference record of this pathway):
Camphor is a bicyclic monoterpene with a characteristic pungent odor and taste. Two enantiomers occur naturally - (+)-camphor, which is produced by several trees, including the camphor tree (Cinnamomum camphora), and (-)-camphor, which is found in essential oils of several plants (see (-)-camphor biosynthesis). (+)-camphor is one of the major components of the volatile oil of sage (Salvia officinalis), where it appears to function as a phytotoxin inhibiting the growth of competing grasses. Immature sage leaves synthesize and accumulate camphor most rapidly, and the camphor content of the leaves increases as they expand [PMID 16661761]. The first proposal for a pathway for (+)-camphor biosynthesis suggested that neryl diphosphate was converted to (+)-borneol, which was then dehydrogenated to camphor [PMID 10906]. Subsequent studies showed that a cyclic pyrophosphate intermediate was involved [PMID 921300] and that the preferred precursor was geranyl diphosphate, rather than neryl diphosphate [PMID 42356], leading to the pathway described here. The first pathway enzyme to be partially purifed and characterized was (+)-borneol dehydrogenase, which catalyzes the last step in the pathway [PMID 677891]. This was followed by a partial purification of (+)-bornyl-diphosphate diphosphatase [PMID 42357] and (+)-bornyl diphosphate synthase [PMID 42356, 9614092].

Steps:
1. geranyl diphosphate => (+)-bornyl-diphosphate (EC 5.5.1.8; GERANYL-DIPHOSPHATE-CYCLASE-RXN)
   no enzyme is linked to this step in the database
2. (+)-bornyl-diphosphate + H2O => (+)-borneol + diphosphate (EC 3.1.3; RXN-13046)
   no enzyme is linked to this step in the database
3. (+)-borneol + NAD+ => (+)-camphor + NADH + H+ (EC 1.1.1.198; +-BORNEOL-DEHYDROGENASE-RXN)
   enzyme: (+)-borneol dehydrogenase, encoded by Thecc.02G155700, Thecc.02G156200, Thecc.05G099200, Thecc.09G277400, Thecc.05G099100, Thecc.05G099500

Genes (6): Thecc.02G155700, Thecc.02G156200, Thecc.05G099200, Thecc.09G277400, Thecc.05G099100, Thecc.05G099500
